A pathway in Bos taurus.

Steps of the pathway (the order is not curated; it follows the arrows of the diagram):
1. MYOD1 [nucleus] stimulates HSPB3 [nucleus] (PMID 10625651)
2. MYOD1 [nucleus] stimulates NOTCH3 [nucleus] (PMID 23055528)
3. MYOD1 [nucleus] stimulates MEF2C [nucleus] (PMID 14550531, 11714687)
4. HSPB3 [nucleus] stimulates LMNA [nucleus] (PMID 33958580)
5. HSPB3 [nucleus] -| (LBR, LMNB1) (PMID 33958580)
6. HSPB3 [nucleus] stimulates (ACTA1, DES, MYOG) (PMID 33958580)
7. HSPB3 [nucleus] stimulates NOTCH3 [nucleus] (PMID 33958580)
8. HSPB3 [nucleus] binds HSPB2:HSPB3 complex (MKBP/HSPB2 and HSPB3 form oligomeric complex Important: Neither HSPB2 nor HSPB3 are induced by heat shock; PMID 10625651)
9. LMNA [nucleus] stimulates Chromatin Remodelling (PMID 33958580, 23374351)
10. Chromatin Remodelling stimulates Myoblast differentiation via increased muscle gene expression (PMID 23374351)
11. NOTCH3 [nucleus] -| MEF2C [nucleus] (PMID 23055528)
12. MEF2C [nucleus] stimulates (bta-mir-206 (MIR206), MIR1-1) (PMID 23055528)
13. (bta-mir-206 (MIR206), MIR1-1) -| NOTCH3 [nucleus] (PMID 23055528)
14. LBR [nucleus] binds CBX5 [nucleus] (PMID 9169472)
15. LBR [nucleus] -> LBR [nucleus] (stimulated by HSPB3 [nucleus]; PMID 33958580)
16. LBR [nucleus] binds LMNB1 [nucleus] (PMID 8157662)
17. CBX5 [nucleus] binds (HP1BP3, H2AZ) (PMID 15546624, 20042602)
18. HSPB2 stimulates DMPK (MKBP enhances DMPK kinase activity and protects it from heat-induced inactivation; PMID 9490724)

Gene products (17): HSPB2, ACTA1, CBX5, DMPK, HP1BP3, LMNA, MIR206, NOTCH3, H2AZ, MYOD1, HSPB3, LBR, LMNB1, DES, MIR1-1, MEF2C, MYOG

Pathway name: HSPB3 in Charcot-Marie-Tooth disease
Organism: Bos taurus. WikiPathways WP5524.
This pathway was inferred from Homo sapiens pathway WP5524.gpml (WP5524_r141969) with a 100.0% conversion rate.
Classified as: disease pathway; Charcot-Marie-Tooth disease

Role of HSPB3 in Charcot Marie Tooth disease (CMT)

Diagram labels: Nucleus; Facilitates dissociation from nuclear envelope; Enabling differentiation
Notes on components:
- CBX5: aka HP1 (heterochromatin protein 1)
References:
- Suzuki A et al. (1998) MKBP, a novel member of the small heat shock protein family, binds and activates the myotonic dystrophy protein kinase. J Cell Biol. PMID 9490724
- Ye Q et al. (1994) Primary structure analysis and lamin B and DNA binding of human LBR, an integral protein of the nuclear envelope inner membrane. J Biol Chem. PMID 8157662
- Tiago T et al. (2021) Small heat-shock protein HSPB3 promotes myogenesis by regulating the lamin B receptor. Cell Death Dis. PMID 33958580
- Wang DZ et al. (2001) The Mef2c gene is a direct transcriptional target of myogenic bHLH and MEF2 proteins during skeletal muscle development. Development. PMID 11714687
- Fan JY et al. (2004) H2A.Z alters the nucleosome surface to promote HP1alpha-mediated chromatin fiber folding. Mol Cell. PMID 15546624
- Ye Q et al. (1997) Domain-specific interactions of human HP1-type chromodomain proteins and inner nuclear membrane protein LBR. J Biol Chem. PMID 9169472
- Gagan J et al. (2012) Notch3 and Mef2c proteins are mutually antagonistic via Mkp1 protein and miR-1/206 microRNAs in differentiating myoblasts. J Biol Chem. PMID 23055528
- Sugiyama Y et al. (2000) Muscle develops a specific form of small heat shock protein complex composed of MKBP/HSPB2 and HSPB3 during myogenic differentiation. J Biol Chem. PMID 10625651
- Solovei I et al. (2013) LBR and lamin A/C sequentially tether peripheral heterochromatin and inversely regulate differentiation. Cell. PMID 23374351
- Dodou E et al. (2003) mef2c is activated directly by myogenic basic helix-loop-helix proteins during skeletal muscle development in vivo. Mech Dev. PMID 14550531
- Hayashihara K et al. (2010) The middle region of an HP1-binding protein, HP1-BP74, associates with linker DNA at the entry/exit site of nucleosomal DNA. J Biol Chem. PMID 20042602